Spliceosome - Thermothelomyces thermophilus
KEGG pathway mtm03040
Organism: Thermothelomyces thermophilus (Eukaryotes > Fungi > Ascomycetes > Sordariomycetes)
Derived from the reference map by orthology, which does not show that the pathway is active here.
Class: Genetic Information Processing > Transcription

After transcription, eukaryotic mRNA precursors contain protein-coding exons and noncoding introns. In the following splicing, introns are excised and exons are joined by a macromolecular complex, the spliceosome. The standard spliceosome is made up of five small nuclear ribonucleoproteins (snRNPs), U1, U2, U4, U5, and U6 snRNPs, and several spliceosome-associated proteins (SAPs). Spliceosomes are not a simple stable complex, but a dynamic family of particles that assemble on the mRNA precursor and help fold it into a conformation that allows transesterification to proceed. Various spliceosome forms (e.g. A-, B- and C-complexes) have been identified.

Genes:
  MYCTH_2296766: hypothetical protein [K12811; EC 5.6.2.7]
  MYCTH_2298018: hypothetical protein [K12812; EC 5.6.2.7]
  MYCTH_2302831: hypothetical protein [K12813; EC 5.6.2.6]
  MYCTH_2308439: hypothetical protein [K12816]
  MYCTH_2126754: hypothetical protein [K12817]
  MYCTH_2310803: hypothetical protein [K12818; EC 5.6.2.6]
  MYCTH_2298248: hypothetical protein [K12819]
  MYCTH_2312423: hypothetical protein [K12820; EC 5.6.2.6]
  MYCTH_2295675: hypothetical protein [K11086]
  MYCTH_2296998: hypothetical protein [K11087]
  MYCTH_2305356: hypothetical protein [K11096]
  MYCTH_2301009: hypothetical protein [K11088]
  MYCTH_2310069: hypothetical protein [K11097]
  MYCTH_2316657: hypothetical protein [K11098]
  MYCTH_2119714: hypothetical protein [K11099]
  MYCTH_2304928: hypothetical protein [K11093]
  MYCTH_2051026: hypothetical protein [K12821]
  MYCTH_2303449: hypothetical protein [K12823; EC 5.6.2.7]
  MYCTH_2298528: hypothetical protein [K11092]
  MYCTH_2294867: hypothetical protein [K11094]
  MYCTH_2310878: hypothetical protein [K12825]
  MYCTH_2298434: hypothetical protein [K12826]
  MYCTH_2301550: hypothetical protein [K12827]
  MYCTH_2297042: hypothetical protein [K12828]
  MYCTH_2312360: hypothetical protein [K12829]
  MYCTH_2304190: hypothetical protein [K12830]
  MYCTH_2302391: hypothetical protein [K12831]
  MYCTH_2054541: hypothetical protein [K12832]
  MYCTH_105822: hypothetical protein [K12833]
  MYCTH_2092438: hypothetical protein [K12834]
  MYCTH_2297048: hypothetical protein [K12837]
  MYCTH_2306934: hypothetical protein [K12839]
  MYCTH_2306868: hypothetical protein [K12842]
  MYCTH_2137175: hypothetical protein [K12621]
  MYCTH_2303370: hypothetical protein [K12622]
  MYCTH_2298987: hypothetical protein [K12623]
  MYCTH_2302246: hypothetical protein [K12624]
  MYCTH_2115074: hypothetical protein [K12625]
  MYCTH_2050348: hypothetical protein [K12626]
  MYCTH_2296291: hypothetical protein [K12627]
  MYCTH_2312445: hypothetical protein [K12843]
  MYCTH_2295178: hypothetical protein [K12662]
  MYCTH_2294621: hypothetical protein [K09567; EC 5.2.1.8]
  MYCTH_2296654: hypothetical protein [K12844]
  MYCTH_2300637: hypothetical protein [K12845]
  MYCTH_106950: hypothetical protein [K12846]
  MYCTH_2300970: hypothetical protein [K12847]
  MYCTH_2311886: hypothetical protein [K11984]
  MYCTH_2297870: hypothetical protein [K12849]
  MYCTH_2295204: hypothetical protein [K12852]
  MYCTH_2296784: hypothetical protein [K12854; EC 5.6.2.6]
  MYCTH_2057284: hypothetical protein [K12855]
  MYCTH_2303431: hypothetical protein [K12856]
  MYCTH_2307676: hypothetical protein [K12857]
  MYCTH_2295090: hypothetical protein [K12858; EC 5.6.2.7]
  MYCTH_2304495: hypothetical protein [K12859]
  MYCTH_107891: hypothetical protein [K10599; EC 2.3.2.27]
  MYCTH_2309965: hypothetical protein [K12860]
  MYCTH_2059795: hypothetical protein [K12863]
  MYCTH_107972: hypothetical protein [K12864]
  MYCTH_75824: hypothetical protein [K03283]
  MYCTH_112686: hypothetical protein [K03283]
  MYCTH_78571: hypothetical protein [K06063]
  MYCTH_2298741: hypothetical protein [K12867]
  MYCTH_2296655: hypothetical protein [K12869]
  MYCTH_2297763: hypothetical protein [K12870]
  MYCTH_2297371: hypothetical protein [K12733; EC 5.2.1.8]
  MYCTH_2300385: hypothetical protein [K12871]
  MYCTH_2142074: hypothetical protein [K12872]
  MYCTH_2305078: hypothetical protein [K12873]
  MYCTH_2303498: hypothetical protein [K12874]
  MYCTH_2314668: hypothetical protein [K13025; EC 5.6.2.7]
  MYCTH_2294008: hypothetical protein [K12876]
  MYCTH_2298464: hypothetical protein [K12877]
  MYCTH_2303495: hypothetical protein [K12878]
  MYCTH_2310189: hypothetical protein [K12879]
  MYCTH_77195: hypothetical protein [K12880]
  MYCTH_2055144: hypothetical protein [K12881]
  MYCTH_2316574: hypothetical protein [K12881]
  MYCTH_2302387: hypothetical protein [K12882]
  MYCTH_2062826: hypothetical protein [K12883]
